L-tryptophan biosynthesis in Duffyella gerundensis

Class: Amino-acid biosynthesis. Proteins placed by automatic annotation (unreviewed entries).

Sub-pathway: L-tryptophan from chorismate
Step 1 of 5: anthranilate synthase (EC 4.1.3.27). Genes: trpE (EM595_1961, A0A0U5L694)
  chorismate + L-glutamine = anthranilate + pyruvate + L-glutamate + H(+) [RHEA:21732]
Step 2 of 5: anthranilate phosphoribosyltransferase (EC 2.4.2.18). Genes: trpD (EM595_1963, A0A0U5L560)
  N-(5-phospho-beta-D-ribosyl)anthranilate + diphosphate = 5-phospho-alpha-D-ribose 1-diphosphate + anthranilate [RHEA:11768]
Step 4 of 5: indole-3-glycerol-phosphate synthase (EC 4.1.1.48); phosphoribosylanthranilate isomerase (EC 5.3.1.24). Genes: trpC (EM595_1964, A0A0U5L611)
  1-(2-carboxyphenylamino)-1-deoxy-D-ribulose 5-phosphate + H(+) = (1S,2R)-1-C-(indol-3-yl)glycerol 3-phosphate + CO2 + H2O [RHEA:23476]
  N-(5-phospho-beta-D-ribosyl)anthranilate = 1-(2-carboxyphenylamino)-1-deoxy-D-ribulose 5-phosphate [RHEA:21540]
Step 5 of 5: tryptophan synthase (EC 4.2.1.20). Genes: trpA (EM595_1966, A0A0U5L4A1), trpB (EM595_1965, A0A0U5L6V9)
  (1S,2R)-1-C-(indol-3-yl)glycerol 3-phosphate + L-serine = D-glyceraldehyde 3-phosphate + L-tryptophan + H2O [RHEA:10532]
